MapMan bin: RNA processing > RNA homeostasis > NMD Nonsense-Mediated Decay > SMG1C protein kinase complex > component SMG9
Species: Beta vulgaris subsp. vulgaris
Database: MapMan bin assignment (MapMan store resource 534)
Identifier: 16.4.6.2.3
Parent bin: RNA processing > RNA homeostasis > NMD Nonsense-Mediated Decay > SMG1C protein kinase complex

Genes assigned to this bin (1):
- bv3_049920_yjza
